Organism: Hahella chejuensis KCTC 2396. Proteins placed by automatic annotation (unreviewed entries).

Member: aconitate hydratase (EC 4.2.1.3); 2-methylcitrate dehydratase (EC 4.2.1.79). Genes: HCH_02712 (Q2SIM6)
  citrate = D-threo-isocitrate [RHEA:10336]
  (2S,3S)-2-methylcitrate = 2-methyl-cis-aconitate + H2O [RHEA:17725]
Member: aconitate hydratase (EC 4.2.1.3); 2-methylisocitrate dehydratase (EC 4.2.1.99). Genes: acnB (HCH_02149, Q2SK45)
  citrate = D-threo-isocitrate [RHEA:10336]
  (2S,3R)-3-hydroxybutane-1,2,3-tricarboxylate = 2-methyl-cis-aconitate + H2O [RHEA:17941]
Member: methylisocitrate lyase (EC 4.1.3.30). Genes: prpB (HCH_02710, Q2SIM8)
  (2S,3R)-3-hydroxybutane-1,2,3-tricarboxylate = pyruvate + succinate [RHEA:16809]

Pathway: propanoate degradation (organic acid metabolism) in Hahella chejuensis KCTC 2396.
